# Carbapenem biosynthesis - Stenotrophomonas muris
KEGG pathway smud00332
Organism: Stenotrophomonas muris (Prokaryotes > Bacteria > other Gammaproteobacteria > Stenotrophomonas)
Derived from the reference map by orthology, which does not show that the pathway is active here.
Only part of this genome's gene assignments is listed here.
Class: Metabolism > Biosynthesis of other secondary metabolites

[Reactions]
* L-Glutamate => L-Glutamyl 5-phosphate. ATP + L-Glutamate <=> ADP + L-Glutamyl 5-phosphate (R00239, EC 2.7.2.11). Catalysed by glutamate 5-kinase: proB (ACUVWM_14005).
